Cationic antimicrobial peptide (CAMP) resistance - Swingsia samuiensis
KEGG pathway ssam01503
Organism: Swingsia samuiensis (Prokaryotes > Bacteria > Alphaproteobacteria > Swingsia)
Projected from a reference pathway through KEGG orthologs, so not all of it need apply to this organism.
Class: Human Diseases > Drug resistance: antimicrobial

[Interactions and regulation (reference wiring, genes placed by orthology)]
- E3D00_05830 [acrA] binds E3D00_05835 [acrB].
- The complex of E3D00_05830 [acrA] + E3D00_05835 [acrB] binds E3D00_10250 [tolC]/E3D00_06075 [tolC].
- lpxA activates KDO2-lipid A.

[Genes]
- E3D00_07685: N-acetylmuramoyl-L-alanine amidase [K01448; EC 3.5.1.28]
- E3D00_05275: PDZ domain-containing protein [K04771; EC 3.4.21.107]
- E3D00_05390: Do family serine endopeptidase [K04771; EC 3.4.21.107]
- E3D00_06220: Do family serine endopeptidase [K04771; EC 3.4.21.107]
- E3D00_05830: efflux RND transporter periplasmic adaptor subunit [K03585]
- E3D00_05835: efflux RND transporter permease subunit [K18138]
- E3D00_10250: secretion protein [K12340]
- E3D00_06075: TolC family protein [K12340]
- lpxA (E3D00_08110): acyl-ACP--UDP-N-acetylglucosamine O-acyltransferase [K00677; EC 2.3.1.129]
- E3D00_08470: lysylphosphatidylglycerol synthetase family protein [K14205; EC 2.3.2.3]
